L-threonine biosynthesis in Paenibacillus herberti

Class: Amino-acid biosynthesis. Proteins placed by automatic annotation (unreviewed entries).

Sub-pathway: L-threonine from L-aspartate
Step 1 of 5: aspartate kinase (EC 2.7.2.4). Genes: CGZ75_04860 (A0A229P1A6), CGZ75_08880 (A0A229P3D1)
  L-aspartate + ATP = 4-phospho-L-aspartate + ADP [RHEA:23776]
Step 3 of 5: homoserine dehydrogenase (EC 1.1.1.3). Genes: CGZ75_01080 (A0A229NZP7)
  L-homoserine + NADP(+) = L-aspartate 4-semialdehyde + NADPH + H(+) [RHEA:15761]
Step 4 of 5: homoserine kinase (EC 2.7.1.39). Genes: thrB (CGZ75_01085, A0A229P041)
  L-homoserine + ATP = O-phospho-L-homoserine + ADP + H(+) [RHEA:13985]
Step 5 of 5: threonine synthase (EC 4.2.3.1). Genes: CGZ75_15470 (A0A229NWL1)
  O-phospho-L-homoserine + H2O = L-threonine + phosphate [RHEA:10840]
